# DNA damage response > interstrand crosslink (ICL) repair > dsDNA helicase (FANCJ)

Organism: Panicum hallii
Source: MapMan bin assignment (PLAZA 5.0)

Genes assigned to this bin (1):
- Pahal.2G358800

Identifier: 14.8.2
Parent bin: DNA damage response > interstrand crosslink (ICL) repair
